Urate degradation in Spathaspora passalidarum NRRL Y-27907

Class: Purine metabolism. Proteins placed by automatic annotation (unreviewed entries).

Sub-pathway: (S)-allantoin from urate
Step 1 of 3: factor independent urate hydroxylase (EC 1.7.3.3). Genes: SPAPADRAFT_136352 (G3AKA9)
  urate + O2 + H2O = 5-hydroxyisourate + H2O2 [RHEA:21368]
